# Mannose type O-glycan biosynthesis - Microterricola viridarii
KEGG pathway mvd00515
Organism: Microterricola viridarii (Prokaryotes > Bacteria > Actinomycetota > Microterricola)
Projected from a reference pathway through KEGG orthologs, so not all of it need apply to this organism.
Class: Metabolism > Glycan biosynthesis and metabolism

Reactions
- Dolichyl phosphate D-mannose + [Protein]-L-serine => (Man)1 (Ser/Thr)1. Dolichyl phosphate D-mannose + [Protein]-L-serine <=> Dolichyl phosphate + G13027 (R07620, EC 2.4.1.109). Catalysed by dolichyl-phosphate-mannose-protein mannosyltransferase: AWU67_09945.
